A KEGG organism pathway
Organism: Methylophaga thalassica (Prokaryotes > Bacteria > other Gammaproteobacteria > Methylophaga)
Derived from the reference map by orthology, which does not show that the pathway is active here.

[Reaction sequence 1]
Step 1: L-Glutamate => N-Acetyl-L-glutamate. Acetyl-CoA + L-Glutamate <=> CoA + N-Acetyl-L-glutamate (R00259, EC 2.3.1.1). Catalysed by glutamate N-acetyltransferase / amino-acid N-acetyltransferase: argJ (VSX76_05400); amino-acid N-acetyltransferase: argA (VSX76_15905).
Step 2: N-Acetyl-L-glutamate => N-Acetyl-L-glutamate 5-phosphate. ATP + N-Acetyl-L-glutamate <=> ADP + N-Acetyl-L-glutamate 5-phosphate (R02649, EC 2.7.2.8). Catalysed by acetylglutamate kinase: argB (VSX76_04365).
Step 3: N-Acetyl-L-glutamate 5-phosphate => N-Acetyl-L-glutamate 5-semialdehyde. N-Acetyl-L-glutamate 5-semialdehyde + Orthophosphate + NADP+ <=> N-Acetyl-L-glutamate 5-phosphate + NADPH + H+ (R03443, EC 1.2.1.38). Catalysed by N-acetyl-gamma-glutamyl-phosphate reductase: argC (VSX76_16250).
Step 4: N-Acetyl-L-glutamate 5-semialdehyde => N-Acetylornithine. N-Acetylornithine + 2-Oxoglutarate <=> N-Acetyl-L-glutamate 5-semialdehyde + L-Glutamate (R02283, EC 2.6.1.11). Catalysed by acetylornithine/N-succinyldiaminopimelate aminotransferase: VSX76_01865, VSX76_09680.
Step 5: N-Acetylornithine <=> L-Ornithine. N-Acetylornithine + L-Glutamate <=> L-Ornithine + N-Acetyl-L-glutamate (R02282, EC 2.3.1.35). Catalysed by glutamate N-acetyltransferase / amino-acid N-acetyltransferase: argJ.

[Reaction sequence 2]
Step 1: Carbamoyl phosphate + L-Ornithine => L-Citrulline. Carbamoyl phosphate + L-Ornithine <=> Orthophosphate + L-Citrulline (R01398, EC 2.1.3.3). Catalysed by ornithine carbamoyltransferase: argF (VSX76_09685).
Step 2: L-Citrulline + L-Aspartate => N-(L-Arginino)succinate. ATP + L-Citrulline + L-Aspartate <=> AMP + Diphosphate + N-(L-Arginino)succinate (R01954, EC 6.3.4.5). Catalysed by argininosuccinate synthase: VSX76_10990.
Step 3: N-(L-Arginino)succinate => L-Arginine + Fumarate. N-(L-Arginino)succinate <=> Fumarate + L-Arginine (R01086, EC 4.3.2.1). Catalysed by argininosuccinate lyase: argH (VSX76_01755).

[Reaction sequence 3 (genes listed for only part of it)]
Step 1: Ammonia => L-Glutamine. ATP + L-Glutamate + Ammonia <=> ADP + Orthophosphate + L-Glutamine (R00253, EC 6.3.1.2). Catalysed by glutamine synthetase: glnA (VSX76_06495), VSX76_11185, glnT (VSX76_14050), glnT (VSX76_15450).
Step 2: L-Glutamine => Carbamoyl phosphate. 2 ATP + L-Glutamine + HCO3- + H2O <=> 2 ADP + Orthophosphate + L-Glutamate + Carbamoyl phosphate (R00575, EC 6.3.5.5). Catalysed by carbamoyl-phosphate synthase large subunit: carB (VSX76_13430); carbamoyl-phosphate synthase small subunit: carA (VSX76_13435).
Step 3: Carbamoyl phosphate => L-Citrulline. Reaction R01398 (argF), as in step 1 of reaction sequence 2.
Step 4: L-Citrulline => N-(L-Arginino)succinate. Reaction R01954 (VSX76_10990), as in step 2 of reaction sequence 2.
Step 5: N-(L-Arginino)succinate => L-Arginine. Reaction R01086 (argH), as in step 3 of reaction sequence 2.
Step 6: L-Arginine => CO2 + Ammonia. Reaction R13308. No gene is listed for this step.

[Further reactions]
* L-Glutamate <=> Ammonia. L-Glutamate + NADP+ + H2O <=> 2-Oxoglutarate + Ammonia + NADPH + H+ (R00248, EC 1.4.1.4). Catalysed by glutamate dehydrogenase (NADP+): VSX76_00570, gdhA (VSX76_02210).
* L-Glutamine => Ammonia. L-Glutamine + H2O <=> L-Glutamate + Ammonia (R00256, EC 6.3.5.5). Catalysed by carbamoyl-phosphate synthase large subunit: carB; carbamoyl-phosphate synthase small subunit: carA.
* Urea <=> Urea-1-carboxylate. ATP + Urea + HCO3- <=> ADP + Orthophosphate + Urea-1-carboxylate (R00774, EC 6.3.4.6). Catalysed by urea/guanidine carboxylase: uca (VSX76_08240).
* Urea-1-carboxylate => CO2. Urea-1-carboxylate + H2O <=> 2 CO2 + 2 Ammonia (R00005, EC 3.5.1.54). Catalysed by allophanate hydrolase: atzF (VSX76_08245).
* Urea => Ammonia + HCO3-. Urea + 2 H2O <=> HCO3- + 2 Ammonia (R13420, EC 3.5.1.5). Catalysed by urease subunit alpha: ureC (VSX76_08865); urease subunit beta: VSX76_08860; urease subunit gamma: VSX76_08855.
* 2-Oxoglutarate => L-Glutamate. L-Aspartate + 2-Oxoglutarate <=> Oxaloacetate + L-Glutamate (R00355, EC 2.6.1.1). Catalysed by aspartate aminotransferase: VSX76_07395.

The pathway described above: Arginine biosynthesis - Methylophaga thalassica
KEGG pathway mtha00220
Class: Metabolism > Amino acid metabolism

[Modules complete in this genome]
* Ornithine biosynthesis, glutamate => ornithine (M00028)
* Arginine biosynthesis, ornithine => arginine (M00844)
